MapMan bin: Cytoskeleton organisation > actin and tubulin folding > CCT chaperonin folding complex > subunit gamma (CCT3)
Species: Oropetium thomaeum
Database: MapMan bin assignment (PLAZA 5.0)
Identifier: 20.3.1.3
Parent bin: Cytoskeleton organisation > actin and tubulin folding > CCT chaperonin folding complex

Genes assigned to this bin (2):
- Ot_Chr2_g17698
- Ot_Chr2_gn32526
